Organism: Angomonas deanei. Proteins placed by automatic annotation (unreviewed entries).

Sub-pathway: L-alanine and anthranilate from L-kynurenine
Step 1 of 1: kynureninase (EC 3.7.1.3). Genes: KYNU (ADEAN_000883500, A0A7G2CS61)
  L-kynurenine + H2O = anthranilate + L-alanine + H(+) [RHEA:16813]
  3-hydroxy-L-kynurenine + H2O = 3-hydroxyanthranilate + L-alanine + H(+) [RHEA:25143]

Pathway: L-kynurenine degradation (amino-acid degradation) in Angomonas deanei.
